CTP biosynthesis via de novo pathway in Lactobacillus gasseri ATCC 33323 = JCM 1131

Class: Pyrimidine metabolism. Proteins placed by automatic annotation (unreviewed entries).

Sub-pathway: CTP from UDP
Step 2 of 2: CTP synthase (glutamine hydrolyzing) (EC 6.3.4.2). Genes: pyrG (LGAS_0226, A0A830TNY0)
  UTP + L-glutamine + ATP + H2O = CTP + L-glutamate + ADP + phosphate + 2 H(+) [RHEA:26426]
  L-glutamine + H2O = L-glutamate + NH4(+) [RHEA:15889]
  UTP + NH4(+) + ATP = CTP + ADP + phosphate + 2 H(+) [RHEA:16597]
